Organism: Salix purpurea
Source: PlantRegMap
Method: promoter motif matches that lie in conserved elements or pass the FunTFBS conservation filter

Targets with a functional binding site (FunTFBS) (157):
SapurV1A.0001s0300, SapurV1A.0003s0450, SapurV1A.0004s0230, SapurV1A.0004s1300, SapurV1A.0005s0890, SapurV1A.0006s1210, SapurV1A.0009s0390, SapurV1A.0013s0770, SapurV1A.0015s1020, SapurV1A.0015s1030, SapurV1A.0016s0490, SapurV1A.0018s0460, SapurV1A.0021s0270, SapurV1A.0025s0840, SapurV1A.0026s0360, SapurV1A.0035s0780, SapurV1A.0039s0680, SapurV1A.0041s0400, SapurV1A.0041s0420, SapurV1A.0041s0800, SapurV1A.0043s0170, SapurV1A.0045s0380, SapurV1A.0051s0400, SapurV1A.0051s0410, SapurV1A.0052s0060,
SapurV1A.0052s0110, SapurV1A.0053s0680, SapurV1A.0054s0320, SapurV1A.0057s0090, SapurV1A.0066s0340, SapurV1A.0068s0740, SapurV1A.0075s0040, SapurV1A.0075s0050, SapurV1A.0076s0240, SapurV1A.0079s0400, SapurV1A.0080s0040, SapurV1A.0080s0410, SapurV1A.0086s0300, SapurV1A.0090s0240, SapurV1A.0096s0290, SapurV1A.0099s0100, SapurV1A.0105s0390, SapurV1A.0106s0270, SapurV1A.0108s0340, SapurV1A.0112s0090, SapurV1A.0114s0390, SapurV1A.0114s0450, SapurV1A.0117s0310, SapurV1A.0119s0250, SapurV1A.0123s0330,
SapurV1A.0125s0150, SapurV1A.0127s0010, SapurV1A.0127s0020, SapurV1A.0127s0090, SapurV1A.0128s0230, SapurV1A.0134s0250, SapurV1A.0135s0100, SapurV1A.0135s0210, SapurV1A.0139s0100, SapurV1A.0147s0490, SapurV1A.0149s0160, SapurV1A.0162s0310, SapurV1A.0163s0040, SapurV1A.0165s0040, SapurV1A.0177s0080, SapurV1A.0180s0120, SapurV1A.0180s0480, SapurV1A.0183s0070, SapurV1A.0201s0150, SapurV1A.0205s0260, SapurV1A.0208s0130, SapurV1A.0236s0230, SapurV1A.0247s0100, SapurV1A.0250s0080, SapurV1A.0263s0250,
SapurV1A.0267s0180, SapurV1A.0274s0090, SapurV1A.0281s0260, SapurV1A.0281s0310, SapurV1A.0287s0070, SapurV1A.0294s0160, SapurV1A.0299s0130, SapurV1A.0308s0180, SapurV1A.0315s0080, SapurV1A.0326s0340, SapurV1A.0328s0020, SapurV1A.0329s0160, SapurV1A.0350s0190, SapurV1A.0353s0100, SapurV1A.0358s0020, SapurV1A.0367s0340, SapurV1A.0371s0380, SapurV1A.0376s0040, SapurV1A.0378s0250, SapurV1A.0382s0210, SapurV1A.0389s0070, SapurV1A.0418s0010, SapurV1A.0438s0160, SapurV1A.0460s0050, SapurV1A.0463s0060,
SapurV1A.0477s0310, SapurV1A.0486s0140, SapurV1A.0514s0290, SapurV1A.0518s0290, SapurV1A.0532s0130, SapurV1A.0542s0090, SapurV1A.0554s0280, SapurV1A.0580s0060, SapurV1A.0584s0050, SapurV1A.0593s0130, SapurV1A.0605s0050, SapurV1A.0607s0070, SapurV1A.0625s0120, SapurV1A.0645s0050, SapurV1A.0710s0120, SapurV1A.0795s0080, SapurV1A.0806s0030, SapurV1A.0806s0240, SapurV1A.0807s0060, SapurV1A.0818s0030, SapurV1A.0864s0080, SapurV1A.0875s0050, SapurV1A.0878s0090, SapurV1A.0923s0010, SapurV1A.0960s0100,
SapurV1A.0960s0110, SapurV1A.0976s0190, SapurV1A.0985s0080, SapurV1A.0988s0050, SapurV1A.1030s0120, SapurV1A.1061s0040, SapurV1A.1061s0060, SapurV1A.1085s0050, SapurV1A.1088s0050, SapurV1A.1098s0050, SapurV1A.1124s0150, SapurV1A.1134s0020, SapurV1A.1140s0040, SapurV1A.1188s0070, SapurV1A.1188s0080, SapurV1A.1225s0040, SapurV1A.1243s0030, SapurV1A.1249s0100, SapurV1A.1304s0060, SapurV1A.1426s0030, SapurV1A.1471s0010, SapurV1A.2272s0020, SapurV1A.2473s0010, SapurV1A.2497s0010, SapurV1A.2583s0030,
SapurV1A.2897s0030, SapurV1A.2954s0020, SapurV1A.3006s0010, SapurV1A.3102s0020, SapurV1A.3175s0020, SapurV1A.3299s0020, SapurV1A.4005s0010

Targets with a motif in a conserved element (320):
SapurV1A.0213s0440, SapurV1A.0006s1490, SapurV1A.0289s0030, SapurV1A.0678s0080, SapurV1A.0048s0740, SapurV1A.1634s0010, SapurV1A.0188s0140, SapurV1A.0226s0270, SapurV1A.0155s0330, SapurV1A.2666s0030, SapurV1A.0101s0240, SapurV1A.0350s0230, SapurV1A.2229s0010, SapurV1A.2810s0010, SapurV1A.0262s0100, SapurV1A.0107s0340, SapurV1A.0018s0810, SapurV1A.0857s0120, SapurV1A.0031s0010, SapurV1A.0019s1040, SapurV1A.0401s0070, SapurV1A.0017s0520, SapurV1A.2209s0020, SapurV1A.0772s0060, SapurV1A.0013s0520,
SapurV1A.0881s0100, SapurV1A.0893s0070, SapurV1A.0266s0160, SapurV1A.1211s0050, SapurV1A.0010s0640, SapurV1A.0845s0060, SapurV1A.0087s0130, SapurV1A.0077s0180, SapurV1A.0158s0180, SapurV1A.0152s0510, SapurV1A.0373s0040, SapurV1A.0321s0020, SapurV1A.0032s0640, SapurV1A.0072s0220, SapurV1A.0003s0820, SapurV1A.0306s0130, SapurV1A.0009s0810, SapurV1A.1523s0070, SapurV1A.0954s0110, SapurV1A.3966s0010, SapurV1A.0163s0300, SapurV1A.1636s0010, SapurV1A.0172s0360, SapurV1A.1203s0010, SapurV1A.0437s0020,
SapurV1A.0594s0060, SapurV1A.3307s0010, SapurV1A.0978s0030, SapurV1A.0209s0270, SapurV1A.0003s0720, SapurV1A.0162s0020, SapurV1A.1214s0020, SapurV1A.0095s0500, SapurV1A.0107s0300, SapurV1A.0017s0040, SapurV1A.0006s0920, SapurV1A.0006s0220, SapurV1A.0013s0970, SapurV1A.0573s0210, SapurV1A.0456s0180, SapurV1A.0918s0170, SapurV1A.0348s0260, SapurV1A.0909s0090, SapurV1A.0140s0450, SapurV1A.1271s0090, SapurV1A.0016s0860, SapurV1A.2209s0010, SapurV1A.0005s0690, SapurV1A.0047s0250, SapurV1A.0052s0580,
SapurV1A.0043s0920, SapurV1A.0306s0340, SapurV1A.1457s0050, SapurV1A.1203s0020, SapurV1A.0095s0470, SapurV1A.0779s0020, SapurV1A.0501s0150, SapurV1A.0376s0020, SapurV1A.0102s0370, SapurV1A.0744s0190, SapurV1A.0029s0560, SapurV1A.2103s0030, SapurV1A.0500s0050, SapurV1A.0209s0280, SapurV1A.0280s0080, SapurV1A.0459s0080, SapurV1A.0601s0140, SapurV1A.0123s0250, SapurV1A.0615s0200, SapurV1A.1814s0020, SapurV1A.0879s0060, SapurV1A.0371s0370, SapurV1A.0361s0290, SapurV1A.3952s0010, SapurV1A.0012s0130,
SapurV1A.0143s0210, SapurV1A.0428s0150, SapurV1A.0620s0140, SapurV1A.4177s0010, SapurV1A.0204s0070, SapurV1A.0736s0050, SapurV1A.1030s0130, SapurV1A.0411s0190, SapurV1A.0001s2050, SapurV1A.0206s0050, SapurV1A.0141s0120, SapurV1A.0604s0190, SapurV1A.1646s0020, SapurV1A.0296s0100, SapurV1A.0418s0250, SapurV1A.0016s0600, SapurV1A.0055s0250, SapurV1A.0261s0180, SapurV1A.0296s0090, SapurV1A.0652s0060, SapurV1A.1463s0020, SapurV1A.0262s0150, SapurV1A.0039s0360, SapurV1A.1425s0010, SapurV1A.0053s0560,
SapurV1A.1178s0060, SapurV1A.1657s0070, SapurV1A.0013s1130, SapurV1A.0243s0290, SapurV1A.0007s1050, SapurV1A.0011s0110, SapurV1A.0214s0300, SapurV1A.0622s0170, SapurV1A.3561s0010, SapurV1A.1350s0040, SapurV1A.0050s0410, SapurV1A.3663s0010, SapurV1A.1060s0060, SapurV1A.0486s0210, SapurV1A.0077s0100, SapurV1A.0420s0190, SapurV1A.0516s0050, SapurV1A.0382s0120, SapurV1A.1662s0020, SapurV1A.0421s0080, SapurV1A.0619s0110, SapurV1A.0117s0150, SapurV1A.0708s0130, SapurV1A.0007s0580, SapurV1A.0196s0150,
SapurV1A.0021s0280, SapurV1A.0416s0020, SapurV1A.0010s1140, SapurV1A.0963s0090, SapurV1A.0225s0170, SapurV1A.0651s0130, SapurV1A.0539s0250, SapurV1A.0008s0580, SapurV1A.0341s0150, SapurV1A.0322s0100, SapurV1A.0014s0260, SapurV1A.0919s0110, SapurV1A.0281s0180, SapurV1A.0444s0100, SapurV1A.0350s0220, SapurV1A.1148s0080, SapurV1A.0432s0100, SapurV1A.0292s0130, SapurV1A.0112s0260, SapurV1A.1083s0050, SapurV1A.0596s0190, SapurV1A.0197s0190, SapurV1A.0460s0180, SapurV1A.0096s0420, SapurV1A.0516s0060,
SapurV1A.0261s0250, SapurV1A.0083s0150, SapurV1A.0205s0360, SapurV1A.0088s0420, SapurV1A.0326s0140, SapurV1A.0036s0950, SapurV1A.0337s0010, SapurV1A.0186s0530, SapurV1A.0115s0140, SapurV1A.1170s0070, SapurV1A.0061s0300, SapurV1A.0180s0260, SapurV1A.0061s0150, SapurV1A.0194s0070, SapurV1A.1102s0020, SapurV1A.0010s0310, SapurV1A.0295s0380, SapurV1A.0243s0070, SapurV1A.0154s0260, SapurV1A.2376s0010, SapurV1A.0370s0020, SapurV1A.0072s0570, SapurV1A.0237s0010, SapurV1A.0752s0030, SapurV1A.0262s0370,
SapurV1A.0023s0130, SapurV1A.0145s0180, SapurV1A.0101s0460, SapurV1A.0277s0240, SapurV1A.0521s0140, SapurV1A.0039s0370, SapurV1A.0594s0120, SapurV1A.0033s0370, SapurV1A.1044s0110, SapurV1A.0836s0020, SapurV1A.0352s0060, SapurV1A.0128s0180, SapurV1A.0275s0100, SapurV1A.0003s0420, SapurV1A.0160s0130, SapurV1A.2176s0010, SapurV1A.2621s0030, SapurV1A.3917s0010, SapurV1A.0544s0010, SapurV1A.0953s0020, SapurV1A.0172s0300, SapurV1A.0684s0130, SapurV1A.3357s0020, SapurV1A.0260s0120, SapurV1A.0135s0520,
SapurV1A.1386s0030, SapurV1A.0209s0230, SapurV1A.0416s0120, SapurV1A.0277s0180, SapurV1A.0214s0060, SapurV1A.0314s0090, SapurV1A.0089s0590, SapurV1A.3839s0010, SapurV1A.1249s0090, SapurV1A.0167s0020, SapurV1A.0860s0140, SapurV1A.0376s0140, SapurV1A.0787s0120, SapurV1A.1523s0060, SapurV1A.0099s0070, SapurV1A.0312s0190, SapurV1A.1565s0020, SapurV1A.0013s1010, SapurV1A.2954s0010, SapurV1A.0084s0360, SapurV1A.0213s0430, SapurV1A.0204s0160, SapurV1A.0113s0310, SapurV1A.0103s0290, SapurV1A.3077s0010,
SapurV1A.0350s0200, SapurV1A.0250s0130, SapurV1A.0019s0610, SapurV1A.0012s0540, SapurV1A.1999s0040, SapurV1A.0418s0260, SapurV1A.0254s0060, SapurV1A.0263s0370, SapurV1A.0037s0530, SapurV1A.0046s0160, SapurV1A.0233s0370, SapurV1A.0008s1110, SapurV1A.1666s0050, SapurV1A.0571s0110, SapurV1A.0266s0460, SapurV1A.0007s1020, SapurV1A.0454s0160, SapurV1A.0041s0670, SapurV1A.0002s0080, SapurV1A.0729s0070, SapurV1A.0243s0490, SapurV1A.0824s0080, SapurV1A.0511s0140, SapurV1A.0184s0220, SapurV1A.0037s0190,
SapurV1A.3185s0010, SapurV1A.0118s0540, SapurV1A.0167s0060, SapurV1A.0101s0020, SapurV1A.0122s0400, SapurV1A.0176s0340, SapurV1A.0093s0640, SapurV1A.0482s0070, SapurV1A.0528s0050, SapurV1A.0517s0060, SapurV1A.0454s0170, SapurV1A.0075s0130, SapurV1A.0063s0300, SapurV1A.0035s0810, SapurV1A.0209s0300, SapurV1A.0539s0270, SapurV1A.1072s0010, SapurV1A.0006s1260, SapurV1A.0850s0050, SapurV1A.0289s0280, SapurV1A.0077s0050, SapurV1A.0926s0030, SapurV1A.0134s0120, SapurV1A.0008s0920, SapurV1A.1098s0150,
SapurV1A.0072s0130, SapurV1A.1287s0070, SapurV1A.0286s0150, SapurV1A.2879s0010, SapurV1A.0048s0440, SapurV1A.0721s0010, SapurV1A.0788s0160, SapurV1A.1148s0070, SapurV1A.0034s0310, SapurV1A.0374s0070, SapurV1A.0791s0120, SapurV1A.1400s0020, SapurV1A.0681s0090, SapurV1A.0230s0070, SapurV1A.1114s0110, SapurV1A.0643s0180, SapurV1A.0001s0490, SapurV1A.1998s0040, SapurV1A.0954s0040, SapurV1A.0736s0180

Regulon: SapurV1A.0001s2050 targets
